A KEGG organism pathway
Organism: Oceanihabitans sp. IOP_32 (Prokaryotes > Bacteria > Bacteroidota > Oceanihabitans)
The steps and any description are KEGG's general ones. This genome's genes are matched to them by orthology.

Reaction sequence 1 (genes listed for only part of it)
Step 1: L-Glutamate => N-Acetyl-L-glutamate. Reaction R00259. No gene is listed for this step.
Step 2: N-Acetyl-L-glutamate => N-Acetyl-L-glutamate 5-phosphate. ATP + N-Acetyl-L-glutamate <=> ADP + N-Acetyl-L-glutamate 5-phosphate (R02649, EC 2.7.2.8). Catalysed by acetylglutamate kinase: argB (FEZ18_09915).
Step 3: N-Acetyl-L-glutamate 5-phosphate => N-Acetyl-L-glutamate 5-semialdehyde. N-Acetyl-L-glutamate 5-semialdehyde + Orthophosphate + NADP+ <=> N-Acetyl-L-glutamate 5-phosphate + NADPH + H+ (R03443, EC 1.2.1.38). Catalysed by N-acetyl-gamma-glutamyl-phosphate reductase: FEZ18_09895.
Step 4: N-Acetyl-L-glutamate 5-semialdehyde => N-Acetylornithine. N-Acetylornithine + 2-Oxoglutarate <=> N-Acetyl-L-glutamate 5-semialdehyde + L-Glutamate (R02283, EC 2.6.1.11). Catalysed by acetylornithine/N-succinyldiaminopimelate aminotransferase: FEZ18_09905, FEZ18_02360.
Step 5: N-Acetylornithine + Carbamoyl phosphate => N-Acetyl-L-citrulline. Reaction R07245. No gene is listed for this step.
Step 6: N-Acetyl-L-citrulline => L-Citrulline. N-Acetyl-L-citrulline + H2O <=> Acetate + L-Citrulline (R09107, EC 3.5.1.16). Catalysed by acetylornithine deacetylase: FEZ18_09920.
Step 7: L-Citrulline + L-Aspartate => N-(L-Arginino)succinate. ATP + L-Citrulline + L-Aspartate <=> AMP + Diphosphate + N-(L-Arginino)succinate (R01954, EC 6.3.4.5). Catalysed by argininosuccinate synthase: FEZ18_09890.
Step 8: N-(L-Arginino)succinate => L-Arginine + Fumarate. N-(L-Arginino)succinate <=> Fumarate + L-Arginine (R01086, EC 4.3.2.1). Catalysed by argininosuccinate lyase: argH (FEZ18_09925).

Reaction sequence 2 (genes listed for only part of it)
Step 1: Ammonia => L-Glutamine. ATP + L-Glutamate + Ammonia <=> ADP + Orthophosphate + L-Glutamine (R00253, EC 6.3.1.2). Catalysed by glutamine synthetase: FEZ18_01525.
Step 2: L-Glutamine => Carbamoyl phosphate. 2 ATP + L-Glutamine + HCO3- + H2O <=> 2 ADP + Orthophosphate + L-Glutamate + Carbamoyl phosphate (R00575, EC 6.3.5.5). Catalysed by carbamoyl-phosphate synthase large subunit: FEZ18_14290, carB (FEZ18_02520); carbamoyl-phosphate synthase small subunit: carA (FEZ18_02970).
Step 3: Carbamoyl phosphate => L-Citrulline. Reaction R01398. No gene is listed for this step.
Step 4: L-Citrulline => N-(L-Arginino)succinate. Reaction R01954 (FEZ18_09890), as in step 7 of reaction sequence 1.
Step 5: N-(L-Arginino)succinate => L-Arginine. Reaction R01086 (argH), as in step 8 of reaction sequence 1.
Step 6: L-Arginine => CO2 + Ammonia. Reaction R13308. No gene is listed for this step.

Further reactions
- N-Acetylornithine => L-Ornithine. N-Acetylornithine + H2O <=> Acetate + L-Ornithine (R00669, EC 3.5.1.16). Catalysed by acetylornithine deacetylase: FEZ18_09920.
- L-Glutamine => Ammonia. L-Glutamine + H2O <=> L-Glutamate + Ammonia (R00256, EC 6.3.5.5). Catalysed by carbamoyl-phosphate synthase large subunit: FEZ18_14290, carB; carbamoyl-phosphate synthase small subunit: carA.
- Urea => Ammonia + HCO3-. Urea + 2 H2O <=> HCO3- + 2 Ammonia (R13420, EC 3.5.1.5). Catalysed by urease subunit alpha: ureC (FEZ18_10270); urease subunit beta: FEZ18_10265; urease subunit gamma: FEZ18_10260.
- 2-Oxoglutarate => L-Glutamate. L-Aspartate + 2-Oxoglutarate <=> Oxaloacetate + L-Glutamate (R00355, EC 2.6.1.1). Catalysed by aspartate aminotransferase: FEZ18_11670, FEZ18_12430.

Compounds on the reference map, across all species
CO2; Ammonia; L-Glutamate; 2-Oxoglutarate; L-Aspartate; L-Arginine; L-Glutamine; L-Ornithine; Urea; Fumarate; Carbamoyl phosphate; L-Citrulline; N-Acetylornithine; N-Acetyl-L-glutamate; Urea-1-carboxylate; N-Acetyl-L-glutamate 5-semialdehyde; N-(L-Arginino)succinate; N-Acetyl-L-glutamate 5-phosphate; N-Acetyl-L-citrulline; LysW-L-glutamate; LysW-L-glutamyl 5-phosphate; LysW-L-glutamate 5-semialdehyde; LysW-L-ornithine

The pathway described above: Arginine biosynthesis - Oceanihabitans sp. IOP_32
KEGG pathway oci00220
Class: Metabolism > Amino acid metabolism

Related pathways
- Citrate cycle (TCA cycle); Pyrimidine metabolism; Alanine, aspartate and glutamate metabolism; Arginine and proline metabolism; D-Amino acid metabolism; Nitrogen metabolism
